UDP-N-acetyl-alpha-D-glucosamine biosynthesis in Devosia crocina

Class: Nucleotide-sugar biosynthesis. Proteins placed by automatic annotation (unreviewed entries).

Sub-pathway: UDP-N-acetyl-alpha-D-glucosamine from N-acetyl-alpha-D-glucosamine 1-phosphate
Step 1 of 1: UDP-N-acetylglucosamine diphosphorylase (EC 2.7.7.23); glucosamine-1-phosphate N-acetyltransferase (EC 2.3.1.157). Genes: glmU (SAMN05216456_1258, A0A1I7N937)
  N-acetyl-alpha-D-glucosamine 1-phosphate + UTP + H(+) = UDP-N-acetyl-alpha-D-glucosamine + diphosphate [RHEA:13509]
  alpha-D-glucosamine 1-phosphate + acetyl-CoA = N-acetyl-alpha-D-glucosamine 1-phosphate + CoA + H(+) [RHEA:13725]
